Organism: Trabulsiella guamensis ATCC 49490. Proteins placed by automatic annotation (unreviewed entries).

Other members. Genes: arnT (GTGU_03175, A0A085A2K8)

Pathway: 4-amino-4-deoxy-beta-L-arabinose-lipid A biosynthesis (lipopolysaccharide metabolism) in Trabulsiella guamensis ATCC 49490.
